EMBL GEMs Oceanobacillus limi IBRC M 10780, a genome-scale metabolic model of Oceanobacillus limi IBRC M 10780: subsystems with one or two reactions
The model file names no subsystems; reactions are grouped by the subsystem or pathway that their identifiers have in BiGG, VMH, KEGG or MetaCyc, so a group may be only a fragment of its pathway.

Ubiquinone and other terpenoid-quinone biosynthesis
- 2-Oxoglutarate + H+ + Isochorismate -> 2-Succinyl-6-hydroxy-2,4-cyclohexadiene-1-carboxylate + CO2 + Pyruvate in the cytosol. 2 succinyl 6 hydroxy 2 4 cyclohexadiene 1 carboxylate synthase (EC 2.2.1.9, 2.5.1.64, 4.1.1.71), encoded by WP_090869752.1.

Benzoate degradation
- CoA + 3-Oxoadipyl-CoA -> Acetyl-CoA + Succinyl-CoA in the cytosol. 3-oxoadipyl-CoA thiolase (EC 2.3.1.174), encoded by WP_090870784.1.

Urea cycle and metabolism of amino groups
- 4-Aminobutanal + H2O + NADP+ -> 4-Aminobutanoate + 2 H+ + NADPH in the cytosol. 4-Aminobutyraldehyde:NAD+ oxidoreductase (EC 1.2.1.3), encoded by WP_090868379.1.

Vitamins and Cofactor Biosynthesis
- CoA + H2O -> 2 H+ + Pantetheine 4'-phosphate + Adenosine 3',5'-bisphosphate in the cytosol. Acyl Carrier Protein Synthase (EC 3.6.1.-), encoded by WP_090870994.1.
- D-4'-Phosphopantothenate + CTP + L-Cysteine -> N-((R)-4-Phosphopantothenoyl)-L-cysteine + CDP + H+ + Phosphate in the cytosol. Phosphopantothenate-cysteine ligase (EC 6.3.2.5), encoded by WP_090872906.1.

Propanoate metabolism
- ATP + CoA + Propionate (n-C3:0) -> AMP + Propanoyl-CoA + Diphosphate in the cytosol. Acetyl-CoA synthase (propionate) (EC 6.2.1.17), encoded by WP_090867939.1 or WP_090872465.1.
- ATP + Bicarbonate + Propanoyl-CoA -> ADP + H+ + (S)-Methylmalonyl-CoA + Phosphate in the cytosol. Propionyl-CoA carboxylase (EC 6.4.1.3), encoded by WP_090866731.1 or WP_090867038.1 or (WP_090866727.1 and WP_090867038.1).

Alternate Carbon, Butanediol Metabolism
- CoA + NAD+ + R Acetoin -> Acetaldehyde + Acetyl-CoA + H+ + NADH in the cytosol. Acetoin dehydrogenase, encoded by (WP_090872862.1 and WP_090872865.1 and WP_090872867.1) or (WP_090867559.1 and WP_090867561.1 and WP_090867563.1 and WP_090867565.1).

Pyruvate Met
- Acetyl phosphate + H2O -> Acetate + H+ + Phosphate in the cytosol. Acylphosphatase (2) (EC 3.6.1.7), encoded by WP_090866782.1.

Nucleotides
- DAMP + DATP <-> 2 DADP in the cytosol. Adenylate kinase (d form), encoded by WP_090872392.1.
- ATP + H+ + Sulfate -> Adenosine 5'-phosphosulfate + Diphosphate in the cytosol. Sulfate adenylyltransferase (EC 2.7.7.4), encoded by WP_090871959.1 or (WP_090868319.1 and WP_090868320.1).

Purine metabolism (De novo)
- 5-amino-1-(5-phospho-D-ribosyl)imidazole + ATP + CO2 + H2O -> 5-amino-1-(5-phospho-D-ribosyl)imidazole-4-carboxylate + ADP + 2 H+ + Phosphate in the cytosol. Phosphoribosylaminoimidazole carboxylase  ATP dependent, encoded by WP_090870192.1 and WP_090870194.1.

Stickland Reaction
- 2-Oxoglutarate + D-Alanine <-> D-Glutamate + Pyruvate in the cytosol. D-alanine transaminase (EC 2.6.1.21), encoded by WP_090866229.1.

Redox Metabolism
- Hydrogen peroxide + Methanol -> Formaldehyde + 2 H2O in the cytosol. Peroxidase (multiple substrates) (EC 1.11.1.7), encoded by WP_090869175.1.
- Formaldehyde + H2O + NAD+ -> Formate + 2 H+ + NADH in the cytosol. Aldehyde dehydrogenase  formaldehyde  NAD (EC 1.2.1.46), encoded by WP_090871160.1 or WP_090872416.1.

Phenylalanine, tyrosine and tryptophan biosynthesis
- Chorismate + Ammonium -> Anthranilate + H+ + H2O + Pyruvate in the cytosol. Anthranilate synthase 2 (EC 4.1.3.27), encoded by WP_090868943.1 and WP_090868945.1.

ATP-driven transport
- ATP [cytosol] + H2O [cytosol] + L-Arginine [extracellular space] -> ADP [cytosol] + L-Arginine [cytosol] + H+ [cytosol] + Phosphate [cytosol]. L-arginine transport via ABC system (EC 3.6.3.21), encoded by WP_090867779.1 and WP_090867781.1 and WP_090867783.1.

Alternate Carbon and Nitrogen source, Amines and Polyamines Metabolism
- Betaine aldehyde + H2O + NADP+ -> Glycine betaine + 2 H+ + NADPH in the cytosol. Betaine-aldehyde dehydrogenase (EC 1.2.1.8), encoded by WP_090867482.1 or WP_090871160.1.
- H2O + Choline sulfate -> Choline + H+ + Sulfate in the cytosol. CHOLINE-SULFATASE-RXN (EC 3.1.6.6), encoded by WP_090867956.1.

Aromatic Compound degradation
- H2O + NAD+ + Benzaldehyde -> 2 H+ + NADH + Benzoate in the cytosol. Benzaldehyde dehydrogenase (EC 1.2.1.29), encoded by WP_090872416.1.
- H2O + NAD+ + 4-Hydroxybenzaldehyde -> 4-Hydroxybenzoate + 2 H+ + NADH in the cytosol. VNDH 2 (EC 1.2.1.64), encoded by WP_090872416.1.

Aromatic Compounds Degradation, Toluene Pathway
- O2 + Catechol -> 2-Hydroxymuconate semialdehyde in the cytosol. Catechol 2 3 dioxygenase (EC 1.13.11.2), encoded by WP_090871439.1.
- H2O + 2-Hydroxymuconate semialdehyde -> Formate + 2 H+ + 2-Oxopent-4-enoate in the cytosol. 2 hydroxymuconic semi aldehyde (EC 3.7.1.9), encoded by WP_090871911.1.

Other Amino Acid Metabolism
- Choline + NAD+ -> Betaine aldehyde + H+ + NADH in the cytosol. Choline dehydrogenase (EC 1.1.1.1), encoded by WP_090870250.1.
- D-Alanine + H2O + O2 -> Hydrogen peroxide + Ammonium + Pyruvate in the cytosol. D amino acid oxidase (EC 1.4.3.3), encoded by WP_090867433.1.

Folate biosynthesis
- Dihydroneopterin -> Glycolaldehyde + 2 Amino 4 hydroxy 6 hydroxymethyl 7 8 dihydropteridine in the cytosol. Dihydroneopterin aldolase, encoded by WP_090873096.1.
- 4-Aminobenzoate + 2 Amino 4 hydroxy 6 hydroxymethyl 7 8 dihydropteridine -> Dihydropteroate + H2O in the cytosol. Dihydropteroate synthase, encoded by WP_090873094.1.

Riboflavin metabolism
- GTP + 3 H2O -> Formate + 2 H+ + Diphosphate + 2 5 Diamino 6 hydroxy 4 5 phosphoribosylamino pyrimidine in the cytosol. GTP cyclohydrolase II, encoded by WP_090868136.1 or WP_090870093.1.
- H+ + H2O + 2 5 Diamino 6 hydroxy 4 5 phosphoribosylamino pyrimidine -> 5-Amino-6-(5'-phosphoribosylamino)uracil + Ammonium in the cytosol. Diaminohydroxyphosphoribosylaminopyrimidine deaminase, encoded by WP_090866200.1 or WP_090868138.1.

Fructose and mannose metabolism
- D-Fructose 1-phosphate <-> Dihydroxyacetone phosphate + D-Glyceraldehyde in the cytosol. D Fructose 1 phosphate D glyceraldehyde 3 phosphate lyase (EC 4.1.2.13), encoded by WP_090871857.1.
- NAD+ + D-Sorbitol -> D-Fructose + H+ + NADH in the cytosol. D sorbitol dehydrogenase  D fructose producing (EC 1.1.1.15), encoded by WP_090867545.1.

Methane metabolism
- Formate + NAD+ -> CO2 + NADH in the cytosol. Formate dehydrogenase (EC 1.2.1.2), encoded by WP_090867653.1 and WP_090867655.1.

Wood Ljungadhl Pathway
- CO2 + H+ + Ferredoxin (reduced form 4:2) -> Formate + Ferredoxin (oxidized form 4:2) in the cytosol. Formate Dehydrogenase(Ferredoxin dependent), encoded by WP_090867653.1.
- H+ + 5,10-Methylenetetrahydrofolate + 2 NADH + Ferredoxin (oxidized form 4:2) <-> 5-Methyltetrahydrofolate + 2 NAD+ + Ferredoxin (reduced form 4:2) in the cytosol. 5,10-methylenetetrahydrofolate reductase (Ferredoxin) Electron bifurcating, no gene assigned.

Energy Metabolism
- 2 Fe3+ [extracellular space] + Ubiquinol [cytosol] -> 2 Fe2+ [extracellular space] + 2 H+ [extracellular space] + Ubiquinone [cytosol]. Quinon:iron(III) oxidoreductase, no gene assigned.

Glycolysis
- FAD [cytosol] + D-Gluconate [periplasm] <-> FADH2 [cytosol] + 2-Dehydro-D-gluconate [periplasm]. GADktpp (EC 1.1.99.3), no gene assigned.

One carbon pool by folate
- 5,6,7,8-Tetrahydrofolate + S Aminomethyldihydrolipoylprotein -> 5,10-Methylenetetrahydrofolate + Ammonium + Dihydrolipolprotein in the cytosol. Glycine cleavage complex (EC 2.1.2.10), encoded by WP_090867134.1.

Calvin cycle/Pentose phosphate pathway
- (R)-S-Lactoylglutathione <-> Reduced glutathione + Methylglyoxal in the cytosol. Glyoxalase I; Ni-dependent (EC 4.4.1.5), no gene assigned.

Glutathione metabolism
- 2 Reduced glutathione + Hydrogen peroxide -> Oxidized glutathione + 2 H2O in the cytosol. Glutathione peridoxase (EC 1.11.1.9), encoded by WP_090867777.1.

Tyrosine metabolism
- 2-Hydroxyhepta-2-4-dienedioate <-> 2-Oxohept-3-ene-1,7-dioate in the cytosol. 2-hydroxyhepta-2,4-diene-1,7-dioate isomerase, encoded by WP_090871044.1 or WP_090871447.1.

Terpenoid backbone biosynthesis
- Hydroxymethylglutaryl CoA -> Acetoacetate + Acetyl-CoA in the cytosol. Hydroxymethylglutaryl-CoA lyase (EC 4.1.3.4), encoded by WP_090871115.1.

Central Metabolism
- Butanoyl-CoA <-> Isobutyryl-CoA in the cytosol. Isobutyryl-CoA mutase (EC 5.4.99.13), encoded by WP_090867040.1 and WP_090867042.1.
- Myo-Inositol + NAD+ -> H+ + NADH + 2-Inosose in the cytosol. Inositol 2-dehydrogenase (EC 1.1.1.18), encoded by WP_090867401.1 or WP_090867659.1 or WP_090871146.1.

Fatty acid elongation
- Acetyl-CoA + 20 H+ + 7 Malonyl-CoA + 14 NADPH -> 7 CO2 + 8 CoA + 6 H2O + Hexadecanoate (n-C16:0) + 14 NADP+ in the cytosol. B-ketoacyl synthetase (palmitate, n-C16:0) (EC 2.3.1.85), encoded by WP_090867387.1 and WP_090868677.1.

Channel-type facilitator
- Potassium [cytosol] + H+ [extracellular space] -> H+ [cytosol] + Potassium [extracellular space]. Potassium transport out via proton antiport, encoded by WP_090866689.1 or WP_090871584.1 or WP_090871586.1 or WP_090871588.1 or WP_090871592.1 or WP_090871594.1.

Anaplerotic Pathway
- Menaquinol 8 + 2 Pyruvate + Dihydrolipoyl carrier protein LarG <-> 2 D-Lactate + Menaquinone 8 + Lipoyl carrier protein LarG in the cytosol. Lactate dehydrogenase, no gene assigned.

Starch and sucrose metabolism
- H2O + Maltose -> 2 D-Glucose in the cytosol. Alpha glucosidase (EC 3.2.1.20), encoded by WP_090868249.1 or WP_090868886.1.
- Maltose + Phosphate -> D-Glucose + Beta D Glucose 1 phosphate in the cytosol. Maltose phosphorylase (EC 2.4.1.8), encoded by WP_090867951.1.

Photosynthesis
- H+ + NADPH + 0.5 O2 -> H2O + NADP+ in the cytosol. Mehler reaction (EC 1.6.3.2), encoded by WP_090866733.1.

Inositol phosphate metabolism
- D-Glucose 6-phosphate -> 1D-myo-Inositol 1-phosphate in the cytosol. Myo Inositol 1 phosphate synthase (EC 5.5.1.4), no gene assigned.

1 2 Propanediol Catabolism
- CoA + NAD+ + Propanal <-> H+ + NADH + Propanoyl-CoA in the cytosol. Methylmalonate-semialdehyde dehydrogenase (propanol) (EC 1.2.1.87), no gene assigned.

Inositol Metabolism
- CoA + Malonate semialdehyde + NAD+ -> Acetyl-CoA + CO2 + NADH in the cytosol. Methylmalonate-semialdehyde dehydrogenase (malonic semialdehyde) (EC 1.2.1.27), no gene assigned.

NAD Metabolism
- ATP + Deamino-NAD+ + L-Glutamine + H2O -> AMP + L-Glutamate + H+ + NAD+ + Diphosphate in the cytosol. Nicotinate-mononucleotide adenylyltransferase (EC 6.3.5.1), encoded by WP_090873026.1.
- Phosphate + N Ribosylnicotinamide C11H15N2O5 <-> H+ + Nicotinamide + Alpha-D-Ribose 1-phosphate in the cytosol. Purine nucleoside phosphorylase (EC 2.4.2.1), encoded by WP_090867004.1 or WP_090869795.1.

Biomass and maintenance functions
- ATP + H2O -> ADP + H+ + Phosphate in the cytosol. Nucleoside-triphosphatase (ATP) (EC 3.6.4.9), encoded by WP_090871541.1 or WP_090872736.1 or WP_090872918.1.
- ATP + H2O -> ADP + H+ + Phosphate in the cytosol. ATP maintenance requirement (EC 3.6.1.15, 3.6.1.3, 3.6.1.5), spontaneous (no gene).

Vitamin B6 metabolism
- O2 + Pyridoxine -> Hydrogen peroxide + Pyridoxal in the cytosol. Pyridoxine oxidase (EC 1.4.3.5), no gene assigned.

Raffinose Metabolism
- H2O + Raffinose -> D-Fructose + Melibiose in the cytosol. Raffinose hydrolyzing enzyme (EC 3.2.1.26), encoded by WP_090867400.1.

Secondary transporters
- H+ [extracellular space] + D-Sorbitol [extracellular space] -> H+ [cytosol] + D-Sorbitol [cytosol]. D sorbitol transport in via proton symport, no gene assigned.

Alanine, aspartate and glutamate metabolism
- Pyruvate + L-Serine <-> L-Alanine + Hydroxypyruvate in the cytosol. Serine-pyruvate aminotransferase (EC 2.6.1.51), no gene assigned.

Oxidoreduction of electron transfer metabolites
- H+ + NADPH + Succinyl-CoA <-> CoA + NADP+ + Succinic semialdehyde in the cytosol. Succinyl-coA reductase (NADPH) (EC 1.2.1.76), encoded by WP_090870066.1.

Cofactor and Prosthetic Group Metabolism
- Hydrogen peroxide + Reduced thioredoxin -> 2 H2O + Oxidized thioredoxin in the cytosol. Hydrogen peroxide reductase (thioredoxin) (EC 1.11.1.16), encoded by (WP_090866394.1 and WP_090872151.1) or (WP_090867727.1 and WP_090869494.1) or (WP_090867727.1 and WP_090872151.1).

Thiamine metabolism
- H2O + Thiamin -> 4-Amino-5-hydroxymethyl-2-methylpyrimidine + 4-Methyl-5-(2-hydroxyethyl)-thiazole + H+ in the cytosol. Thiaminase (EC 3.5.99.2), encoded by WP_090867450.1.

Tryptophan metabolism
- 2-Oxoglutarate + L-Tryptophan <-> L-Glutamate + Indolepyruvate in the cytosol. Tryptophan transaminase (EC 2.6.1.27), encoded by WP_090870229.1.

Aminosugar metabolism
- H2O + UDP-N-acetyl-D-glucosamine -> N-Acetyl-D-mannosamine + H+ + UDP in the cytosol. UDP-N-acetyl-D-glucosamine 2-epimerase (Hydrolysis) (EC 5.1.3.7), encoded by WP_090871817.1.

UREA CYCLE
- 2 H+ + H2O + Urea -> CO2 + 2 Ammonium in the cytosol. Urease (EC 3.5.1.5), no gene assigned.